Organism: Natronomonas pharaonis DSM 2160, genome GCF_000026045.1 (Euryarchaeota); 4 of 9 orthologous groups of one pathway present.

- UbiA, 4-hydroxybenzoate polyprenyltransferase (COG0382; EC 2.5.1.39): NP_RS00655 (WP_011321861.1, 286 aa), NP_RS11035 (WP_011323941.1, 277 aa), NP_RS11740 (WP_011324086.1, 290 aa)
- UbiD, 3-polyprenyl-4-hydroxybenzoate decarboxylase catalytic subunit (COG0043; EC 4.1.1.98): NP_RS08440 (WP_011323418.1, 504 aa), NP_RS08445 (WP_011323419.1, 460 aa)
- AarF, Probable protein kinase of UbiI (COG0661): NP_RS04335 (WP_049939476.1, 553 aa), NP_RS05235 (WP_011322778.1, 516 aa)
- UbiG, 2-polyprenyl-6-hydroxyphenol methylase (COG2227; EC 2.1.1.222): NP_RS04800 (WP_011322688.1, 206 aa)
Not found in this genome: UbiC (COG3161), UbiX (COG0163), UbiH (COG0654), COQ7 (COG2941), COQ4 (COG5031)

Pathway or system: Ubiquinone biosynthesis.
